D-glucarate degradation in Marinococcus luteus

Class: Carbohydrate acid metabolism. Proteins placed by automatic annotation (unreviewed entries).

Sub-pathway: 2,5-dioxopentanoate from D-glucarate
Step 1 of 2: glucarate dehydratase (EC 4.2.1.40). Genes: SAMN05421781_0470 (A0A1H2QUC7)
  D-glucarate = 5-dehydro-4-deoxy-D-glucarate + H2O [RHEA:14573]
Step 2 of 2: 5-dehydro-4-deoxyglucarate dehydratase (EC 4.2.1.41). Genes: SAMN05421781_0465 (A0A1H2QTU8)
  5-dehydro-4-deoxy-D-glucarate + H(+) = 2,5-dioxopentanoate + CO2 + H2O [RHEA:24608]
